Organism: Metschnikowia pulcherrima. Proteins placed by automatic annotation (unreviewed entries).

Sub-pathway: CDP-diacylglycerol from sn-glycerol 3-phosphate
Step 3 of 3: phosphatidate cytidylyltransferase (EC 2.7.7.41). Genes: HF325_001288 (A0A8H7LDQ8)
  a 1,2-diacyl-sn-glycero-3-phosphate + CTP + H(+) = a CDP-1,2-diacyl-sn-glycerol + diphosphate [RHEA:16229]

Not placed at a step:
Other members. Genes: HF325_002498 (A0A8H7LCX3)

Pathway: CDP-diacylglycerol biosynthesis (phospholipid metabolism) in Metschnikowia pulcherrima.
